Organism: Cenchrus purpureus
Source: MapMan bin assignment (PLAZA 5.0)

Genes assigned to this bin (2):
- GWHGAORA008018
- GWHGAORA047734

MapMan bin: Photosynthesis > photophosphorylation > photosystem I > LHC-I complex > component LHCa6
Identifier: 1.1.4.1.6
Parent bin: Photosynthesis > photophosphorylation > photosystem I > LHC-I complex
